Organism: Salipaludibacillus neizhouensis. Proteins placed by automatic annotation (unreviewed entries).

Member: aldose 1-epimerase (EC 5.1.3.3). Genes: CR203_19975 (A0A3A9K5G2)
  alpha-D-glucose = beta-D-glucose [RHEA:10264]

Pathway: hexose metabolism (carbohydrate metabolism) in Salipaludibacillus neizhouensis.
